Butanoate metabolism - Tripterygium wilfordii (thunder duke vine)
KEGG pathway twl00650
Organism: Tripterygium wilfordii (thunder duke vine) (Eukaryotes > Plants > Eudicots > Bittersweet family)
The steps and any description are KEGG's general ones. This genome's genes are matched to them by orthology.
Class: Metabolism > Carbohydrate metabolism

GABA (gamma-Aminobutyrate) shunt (module M00027, complete in this genome)
(1) L-Glutamate => 4-Aminobutanoate. L-Glutamate <=> 4-Aminobutanoate + CO2 (R00261, EC 4.1.1.15). Catalysed by glutamate decarboxylase: 119987321, 120012768, 119985519.
(2) 4-Aminobutanoate <=> Succinate semialdehyde. 4-Aminobutanoate + Pyruvate <=> Succinate semialdehyde + L-Alanine (R10178, EC 2.6.1.96). Catalysed by 4-aminobutyrate---pyruvate transaminase: 119980042.
(3) Succinate semialdehyde => Succinate. Succinate semialdehyde + NAD+ + H2O <=> Succinate + NADH + H+ (R00713, EC 1.2.1.24). Catalysed by succinate-semialdehyde dehydrogenase, mitochondrial: 119988855, 119989391.

Ketone body biosynthesis, acetyl-CoA => acetoacetate/3-hydroxybutyrate/acetone (module M00088, partly present)
(1) Acetyl-CoA <=> Acetoacetyl-CoA. 2 Acetyl-CoA <=> CoA + Acetoacetyl-CoA (R00238, EC 2.3.1.9). Catalysed by acetyl-CoA C-acetyltransferase: 119991624, 120006424, 120006968.
(2) Acetoacetyl-CoA + Acetyl-CoA => (S)-3-Hydroxy-3-methylglutaryl-CoA. (S)-3-Hydroxy-3-methylglutaryl-CoA + CoA <=> Acetyl-CoA + H2O + Acetoacetyl-CoA (R01978, EC 2.3.3.10). Catalysed by hydroxymethylglutaryl-CoA synthase: 119987539, 120016958.
(3) (S)-3-Hydroxy-3-methylglutaryl-CoA => Acetoacetate + Acetyl-CoA. (S)-3-Hydroxy-3-methylglutaryl-CoA <=> Acetyl-CoA + Acetoacetate (R01360, EC 4.1.3.4). Catalysed by hydroxymethylglutaryl-CoA lyase: 120011769, 119988602, 120002988.
(4) Acetoacetate <=> (R)-3-Hydroxybutanoate. Reaction R01361. No gene is listed for this step.
(5) From the product of step 3: Acetoacetate => Acetone. Reaction R01366. No gene is listed for this step.

Further reactions
Pyruvate => (S)-2-Acetolactate. (S)-2-Acetolactate + CO2 <=> 2 Pyruvate (R00226, EC 2.2.1.6). Catalysed by acetolactate synthase I/II/III large subunit: 119993038, 120009244, 120010740; acetolactate synthase I/III small subunit: 119989387, 119981092, 120007034.
Butanoic acid => Butanoyl-CoA. ATP + Butanoic acid + CoA <=> AMP + Diphosphate + Butanoyl-CoA (R01176, EC 6.2.1.2). Catalysed by acetate/butyrate---CoA ligase: 119999231.
Crotonoyl-CoA <=> (S)-3-Hydroxybutanoyl-CoA. (S)-3-Hydroxybutanoyl-CoA <=> Crotonoyl-CoA + H2O (R03026, EC 4.2.1.17). Catalysed by enoyl-CoA hydratase: 120014062.
(S)-3-Hydroxybutanoyl-CoA <=> Acetoacetyl-CoA. (S)-3-Hydroxybutanoyl-CoA + NADP+ <=> Acetoacetyl-CoA + NADPH + H+ (R01976, EC 1.1.1.157). Catalysed by 3-hydroxybutyryl-CoA dehydrogenase: 119989492.
2-Oxoglutarate => 2-Hydroxyglutarate. 2-Hydroxyglutarate + FAD <=> 2-Oxoglutarate + FADH2 (R03534, EC 1.1.99.2). Catalysed by 2-hydroxyglutarate dehydrogenase: 119986884.
4-Hydroxybutanoic acid <=> Succinate semialdehyde. 4-Hydroxybutanoic acid + NADP+ <=> Succinate semialdehyde + H+ + NADPH (R09281, EC 1.1.1.-). Catalysed by glyoxylate/succinic semialdehyde reductase: 119999607, 119999815, 120001635.

Compounds on the reference map, across all species
Pyruvate; Acetyl-CoA; L-Glutamate; 2-Oxoglutarate; Succinate; Succinyl-CoA; Fumarate; Methanol; Butanoyl-CoA; Acetoacetate; Acetone; Succinate semialdehyde; Butanoic acid; Acetoacetyl-CoA; 4-Aminobutanoate; (S)-3-Hydroxy-3-methylglutaryl-CoA; (R)-Malate; Diacetyl; (R)-Acetoin; Crotonoyl-CoA; 4-Hydroxybutanoic acid; (R)-3-Hydroxybutanoate; (S)-3-Hydroxybutanoyl-CoA; Maleic acid; Butanal; (S)-Acetoin; Propan-2-ol; Vinylacetyl-CoA; Glutaconyl-1-CoA; Butanoylphosphate; 2-Hydroxyglutarate; (R,R)-Butane-2,3-diol; (S,S)-Butane-2,3-diol; 2-Hydroxyglutaryl-CoA; (R)-3-Hydroxybutanoyl-CoA; (R)-3-((R)-3-Hydroxybutanoyloxy)butanoate; (S)-2-Acetolactate; 1-Butanol; Poly-beta-hydroxybutyrate; 3-Butynoate; 3-Butyn-1-al; 3-Butyn-1-ol; 4-Hydroxybutyryl-CoA; Methyl acetate; meso-2,3-Butanediol; Propane; Butane

Modules complete in this genome
GABA (gamma-Aminobutyrate) shunt (M00027)

Related pathways
Glycolysis / Gluconeogenesis; Citrate cycle (TCA cycle); Alanine, aspartate and glutamate metabolism; Arginine and proline metabolism; Pyruvate metabolism; Vitamin B6 metabolism
